Organism: Roseivivax lentus. Proteins placed by automatic annotation (unreviewed entries).

Member: 4-hydroxybenzoate polyprenyltransferase (EC 2.5.1.39). Genes: ubiA (SAMN05421759_101401, A0A1N7K265)
  all-trans-octaprenyl diphosphate + 4-hydroxybenzoate = 4-hydroxy-3-(all-trans-octaprenyl)benzoate + diphosphate [RHEA:27782]
Member: 2-methoxy-6-polyprenyl-1,4-benzoquinol methylase (EC 2.1.1.201); demethylmenaquinone methyltransferase (EC 2.1.1.163). Genes: ubiE (SAMN05421759_10141, A0A1N7JKM5)
  a 2-methoxy-6-(all-trans-polyprenyl)benzene-1,4-diol + S-adenosyl-L-methionine = a 5-methoxy-2-methyl-3-(all-trans-polyprenyl)benzene-1,4-diol + S-adenosyl-L-homocysteine + H(+) [RHEA:28286]
  a 2-demethylmenaquinol + S-adenosyl-L-methionine = a menaquinol + S-adenosyl-L-homocysteine + H(+) [RHEA:42640]
Member: 3-demethylubiquinol 3-O-methyltransferase (EC 2.1.1.64); 2-polyprenyl-6-hydroxyphenol methylase (EC 2.1.1.222). Genes: ubiG (SAMN05421759_101189, A0A1N7JS60)
  a 3-demethylubiquinol + S-adenosyl-L-methionine = a ubiquinol + S-adenosyl-L-homocysteine + H(+) [RHEA:44380]
  a 3-(all-trans-polyprenyl)benzene-1,2-diol + S-adenosyl-L-methionine = a 2-methoxy-6-(all-trans-polyprenyl)phenol + S-adenosyl-L-homocysteine + H(+) [RHEA:31411]
Other members. Genes: SAMN05421759_10142 (A0A1N7JKN7), SAMN05421759_101375 (A0A1N7K106), SAMN05421759_102603 (A0A1N7LDG5)

Pathway: ubiquinone biosynthesis (cofactor biosynthesis) in Roseivivax lentus.
